Heme synthesis in Coprococcus comes ERR1204042
Subsystem of AGORA2 Coprococcus comes ERR1204042, a genome-scale metabolic model of Coprococcus comes ERR1204042, version 2.01. It holds 7 reactions and 1 gene.

1. Ferrochelatase, Cytosol
   Fe2+ + Protoporphyrin → 2 proton + Protoheme  (cytosol)

2. glutamate-1-semialdehyde aminotransferase, EC 5.4.3.8
   L-Glutamate 1-semialdehyde ⇌ 5-Amino-4-oxopentanoate  (cytosol)

3. Porphobilinogen Synthase, EC 4.2.1.24
   2 5-Amino-4-oxopentanoate → 2 Water + proton + Porphobilinogen  (cytosol)

4. Hydroxymethylbilane Synthase, EC 2.5.1.61, 4.3.1.8
   Water + 4 Porphobilinogen → Hydroxymethylbilane + 4 Ammonium  (cytosol)

5. Uroporphyrinogen-Iii Synthase, EC 4.2.1.75
   Hydroxymethylbilane → Water + Uroporphyrinogen III  (cytosol)

6. Uroporphyrinogen Decarboxylase (Uroporphyrinogen Iii), EC 4.1.1.37
   4 proton + Uroporphyrinogen III → 4 Carbon dioxide + Coproporphyrinogen III  (cytosol)

7. Coproporphyrinogen Oxidase (O2 Required), EC 1.3.3.3
   Coproporphyrinogen III + 2 proton + O2 → 2 Carbon dioxide + 2 Water + Protoporphyrinogen IX  (cytosol)
   Genes: ERR1204042.contigs.RAST.CDS.1053